A KEGG organism pathway
Organism: Terrihabitans soli (Prokaryotes > Bacteria > Alphaproteobacteria > Terrihabitans)
The steps and any description are KEGG's general ones. This genome's genes are matched to them by orthology.

Reactions
Propenoyl-CoA <=> 3-Hydroxypropionyl-CoA. 3-Hydroxypropionyl-CoA <=> Propenoyl-CoA + H2O (R03045, EC 4.2.1.17). Catalysed by 3-hydroxyacyl-CoA dehydrogenase / enoyl-CoA hydratase / 3-hydroxybutyryl-CoA epimerase: IZ6_16370.
3-Oxopropanoate => Acetyl-CoA. 3-Oxopropanoate + CoA + NAD+ <=> Acetyl-CoA + CO2 + NADH + H+ (R00705, EC 1.2.1.18, 1.2.1.27). Catalysed by malonate-semialdehyde dehydrogenase (acetylating) / methylmalonate-semialdehyde dehydrogenase: IZ6_01370.
3-Oxopropanoate => Acetyl-CoA. 3-Oxopropanoate + CoA + NADP+ <=> Acetyl-CoA + CO2 + NADPH + H+ (R00706, EC 1.2.1.18). Catalysed by malonate-semialdehyde dehydrogenase (acetylating) / methylmalonate-semialdehyde dehydrogenase: IZ6_01370.
2-Methylcitrate => (Z)-But-2-ene-1,2,3-tricarboxylate. 2-Methylcitrate <=> (Z)-But-2-ene-1,2,3-tricarboxylate + H2O (R04424, EC 4.2.1.79). Catalysed by 2-methylcitrate dehydratase: IZ6_19720.
(2S,3R)-3-Hydroxybutane-1,2,3-tricarboxylate <=> Succinate. (2S,3R)-3-Hydroxybutane-1,2,3-tricarboxylate <=> Pyruvate + Succinate (R00409, EC 4.1.3.30). Catalysed by methylisocitrate lyase: prpB_1 (IZ6_19820), prpB_2 (IZ6_29220).
Propanoyl-CoA <=> Propionyladenylate. Propionyladenylate + CoA <=> AMP + Propanoyl-CoA (R00926, EC 6.2.1.1). Catalysed by acetyl-CoA synthetase: acsA (IZ6_02440).
Propionyladenylate <=> Propanoate. ATP + Propanoate <=> Diphosphate + Propionyladenylate (R01354, EC 6.2.1.1). Catalysed by acetyl-CoA synthetase: acsA.
Enzyme N6-(dihydrolipoyl)lysine => Enzyme N6-(lipoyl)lysine. Enzyme N6-(dihydrolipoyl)lysine + NAD+ <=> Enzyme N6-(lipoyl)lysine + NADH + H+ (R07618, EC 1.8.1.4). Catalysed by dihydrolipoyl dehydrogenase: lpdA (IZ6_01720), IZ6_17660.
3-Oxopropanoate <=> beta-Alanine. L-Alanine + 3-Oxopropanoate <=> Pyruvate + beta-Alanine (R00907, EC 2.6.1.18). Catalysed by beta-alanine--pyruvate transaminase: bioA (IZ6_01360).
Acetyl-CoA => Malonyl-CoA. ATP + Acetyl-CoA + HCO3- <=> ADP + Orthophosphate + Malonyl-CoA (R00742, EC 6.4.1.2). Catalysed by acetyl-CoA carboxylase, biotin carboxylase subunit: IZ6_18380; acetyl-CoA carboxylase carboxyl transferase subunit alpha: accA (IZ6_04500); acetyl-CoA carboxylase carboxyl transferase subunit beta: accD (IZ6_28570); acetyl-CoA carboxylase biotin carboxyl carrier protein: accB (IZ6_18370).
(S)-Methylmalonate semialdehyde => Propanoyl-CoA. (S)-Methylmalonate semialdehyde + CoA + NAD+ <=> Propanoyl-CoA + CO2 + NADH + H+ (R00935, EC 1.2.1.27). Catalysed by malonate-semialdehyde dehydrogenase (acetylating) / methylmalonate-semialdehyde dehydrogenase: IZ6_01370.
Succinate <=> Succinyl-CoA. ATP + Succinate + CoA <=> ADP + Orthophosphate + Succinyl-CoA (R00405, EC 6.2.1.5). Catalysed by succinyl-CoA synthetase alpha subunit: sucD (IZ6_09900); succinyl-CoA synthetase beta subunit: sucC (IZ6_09890).
Glycerone phosphate => Methylglyoxal. Glycerone phosphate <=> Methylglyoxal + Orthophosphate (R01016, EC 4.2.3.3). Catalysed by methylglyoxal synthase: mgsA (IZ6_27790).

This pathway is Propanoate metabolism - Terrihabitans soli.
KEGG pathway tso00640
Class: Metabolism > Carbohydrate metabolism
